# RNA biosynthesis > transcriptional regulation > Homeobox  transcription factor superfamily > transcription factor (HD-ZIP I/II)

Organism: Citrus clementina
Source: MapMan bin assignment (PLAZA 5.0)

Genes assigned to this bin (22):
LOC18039580 LOC18049843 LOC18048974 LOC18037974 LOC18045167 LOC18042910 Ciclev10022253m.g Ciclev10024310m.g LOC18047053 LOC18054021 LOC18043905 LOC18036748 LOC18053313 LOC18048194 LOC18042198 LOC18037813 LOC18051841 LOC18050973 LOC18045541 LOC18039319 LOC18036922 LOC18054985

Identifier: 15.5.3.1
Parent bin: RNA biosynthesis > transcriptional regulation > Homeobox  transcription factor superfamily
